Organism: Setaria italica
Source: MapMan bin assignment (PLAZA 5.0)

Genes assigned to this bin (3):
- Seita.1G043800
- Seita.4G224000
- Seita.5G122900

MapMan bin: RNA biosynthesis > transcriptional regulation > bZIP  transcription factor superfamily > transcription factor (HY5)
Identifier: 15.5.4.3
Parent bin: RNA biosynthesis > transcriptional regulation > bZIP  transcription factor superfamily
